Cell cycle organisation > DNA replication > endoreduplication
Ananas comosus, MapMan bin assignment (PLAZA 5.0)

Identifier: 13.2.6
Parent bin: Cell cycle organisation > DNA replication
Child terms with annotated genes: Cell cycle organisation > DNA replication > endoreduplication > somatic DNA topoisomerase VI complex (2)

Cell cycle organisation > DNA replication > endoreduplication > somatic DNA topoisomerase VI complex (2):
- Aco001522
- Aco017116
